Organism: Paraburkholderia diazotrophica. Proteins placed by automatic annotation (unreviewed entries).

Sub-pathway: CMP-3-deoxy-D-manno-octulosonate from 3-deoxy-D-manno-octulosonate and CTP
Step 1 of 1: 3-deoxy-manno-octulosonate cytidylyltransferase (EC 2.7.7.38). Genes: kdsB (SAMN05192539_1008160, A0A1H6XC06)
  3-deoxy-alpha-D-manno-oct-2-ulosonate + CTP = CMP-3-deoxy-beta-D-manno-octulosonate + diphosphate [RHEA:23448]

Pathway: CMP-3-deoxy-D-manno-octulosonate biosynthesis (nucleotide-sugar biosynthesis) in Paraburkholderia diazotrophica.
